Target: Sfr1
Organism: Mus musculus (translated from human by orthology)
Identifier: Q8BP27
Protein name: Swi5-dependent recombination DNA repair protein 1 homolog

Regulation collected from pathway and interaction resources:
1. Foxp3 (Forkhead box protein P3) regulates transcription of Sfr1 [HTRIdb; PMID 20554955]
2. Binding partners, no direction known: Rnf40 [HINT, IntAct; PMID 33961781, 25416956]